One subsystem of Gemmobacter-aquarius (paromita98/RECONSTRUCTION-OF-GENOME-SCALE-METABOLIC-MODEL), a genome-scale metabolic model of Paragemmobacter aquarius: 46 reactions and 2 genes.

1. Succinyl-CoA:acetyl-CoA C-acyltransferase, EC 2.3.1.9, 2.3.1.16
   CoA + 3-Oxoadipyl-CoA → Acetyl-CoA + Succinyl-CoA  (cytosol)

2. acetyl-CoA:propanoyl-CoA 2-C-acetyltransferase, EC 2.3.1.9, 2.3.1.16
   Acetyl-CoA + Propionyl-CoA ⇌ CoA + 2-Methylacetoacetyl-CoA  (cytosol)

3. butanoyl-CoA:acetyl-CoA C-butanoyltransferase, EC 2.3.1.9, 2.3.1.16
   Acetyl-CoA + Butyryl-CoA ⇌ CoA + 3-Oxohexanoyl-CoA  (cytosol)

4. Octanoyl-CoA:acetyl-CoA C-acyltransferase, EC 2.3.1.9, 2.3.1.16
   Acetyl-CoA + Octanoyl-CoA ⇌ CoA + 3-Oxodecanoyl-CoA  (cytosol)

5. myristoyl-CoA:acetylCoA C-myristoyltransferase, EC 2.3.1.9, 2.3.1.16
   Acetyl-CoA + Myristoyl-CoA ⇌ CoA + 3-Oxopalmitoyl-CoA  (cytosol)

6. Decanoyl-CoA:acetyl-CoA C-acyltransferase, EC 2.3.1.9, 2.3.1.16
   Acetyl-CoA + Decanoyl-CoA ⇌ CoA + 3-Oxododecanoyl-CoA  (cytosol)

7. Hexanoyl-CoA:acetyl-CoA C-acyltransferase, EC 2.3.1.9, 2.3.1.16
   Acetyl-CoA + Hexanoyl-CoA ⇌ CoA + 3-Oxooctanoyl-CoA  (cytosol)

8. rxn03796, EC 2.3.1.9, 2.3.1.16
   CoA + Benzoyl acetyl-CoA ⇌ H+ + Acetyl-CoA + Benzoyl-CoA  (cytosol)

9. Acyl-CoA:acetyl-CoA C-acyltransferase, EC 2.3.1.9, 2.3.1.16
   Acetyl-CoA + Acyl-CoA ⇌ CoA + 3-Oxoacyl-CoA  (cytosol)

10. Lauroyl-CoA:acetyl-CoA C-acyltransferase, EC 2.3.1.9, 2.3.1.16
   Acetyl-CoA + Lauroyl-CoA ⇌ CoA + 3-Oxotetradecanoyl-CoA  (cytosol)

11. rxn07681, EC 2.3.1.9, 2.3.1.16
   Acetyl-CoA + OPC6-CoA ⇌ CoA + 3-Oxo-OPC8-CoA  (cytosol)

12. rxn07685, EC 2.3.1.9, 2.3.1.16
   Acetyl-CoA + OPC4-CoA ⇌ CoA + 3-Oxo-OPC6-CoA  (cytosol)

13. rxn07689, EC 2.3.1.9, 2.3.1.16
   Acetyl-CoA + (+)-7-Isojasmonic acid CoA ⇌ CoA + 3-Oxo-OPC4-CoA  (cytosol)

14. rxn07727, EC 2.3.1.9, 2.3.1.16
   Acetyl-CoA + (4Z,7Z,10Z,13Z,16Z,19Z)-Docosahexaenoyl-CoA ⇌ CoA + (6Z,9Z,12Z,15Z,18Z,21Z)-3-Oxotetracosahexa-6,9,12,15,18,21-enoyl-CoA  (cytosol)

15. rxn07743, EC 2.3.1.9, 2.3.1.16
   Acetyl-CoA + (4Z,7Z,10Z,13Z,16Z)-Docosapentaenoyl-CoA ⇌ CoA + (6Z,9Z,12Z,15Z,18Z)-3-Oxotetracosapenta-6,9,12,15,18-enoyl-CoA  (cytosol)

16. 7-methyl-3-oxo-6-octenoyl-CoA:acetyl-CoA C-acyltransferase, EC 2.3.1.9, 2.3.1.16
   CoA + 7-Methyl-3-oxo-6-octenoyl-CoA ⇌ Acetyl-CoA + 5-Methylhex-4-enoyl-CoA  (cytosol)

17. 3-methylcrotonyl-CoA:acetyl-CoA C-acyltransferase, EC 2.3.1.9, 2.3.1.16
   CoA + 5-Methyl-3-oxo-4-hexenoyl-CoA ⇌ H+ + Acetyl-CoA + Dimethylacryloyl-CoA  (cytosol)

18. 3-Hydroxyisopentyl-CoA hydro-lyase, EC 4.2.1.17
   3-Hydroxyisovaleryl-CoA ⇌ H2O + H+ + Dimethylacryloyl-CoA  (cytosol)
   Genes: NZ_CP028918_1_3273665_3275830

19. 3-Hydroxypropionyl-CoA hydro-lyase, EC 4.2.1.17
   3-Hydroxypropanoyl-CoA ⇌ H2O + Acrylyl-CoA  (cytosol)
   Genes: NZ_CP028918_1_3273665_3275830

20. (S)-3-Hydroxydodecanoyl-CoA hydro-lyase, EC 4.2.1.17
   (S)-3-Hydroxydodecanoyl-CoA ⇌ H2O + (2E)-Dodecenoyl-CoA  (cytosol)
   Genes: NZ_CP028918_1_3273665_3275830

21. (2S,3S)-3-Hydroxy-2-methylbutanoyl-CoA hydro-liase, EC 4.2.1.17
   2-methyl-3-hydroxy-butyryl-CoA ⇌ H2O + Tiglyl-CoA  (cytosol)
   Genes: NZ_CP028918_1_3273665_3275830

22. Enoyl-CoA-hydratase-1, EC 4.2.1.17
   H2O + H+ + Tiglyl-CoA ⇌ 3-Hydroxy-2-methyl-butyryl-CoA  (cytosol)
   Genes: NZ_CP028918_1_3273665_3275830

23. (S)-3-Hydroxyisobutyryl-CoA hydro-lyase, EC 4.2.1.17
   H2O + Methacrylyl-CoA ⇌ (S)-3-Hydroxyisobutyryl-CoA  (cytosol)
   Genes: NZ_CP028918_1_3273665_3275830

24. (S)-3-Hydroxyhexadecanoyl-CoA hydro-lyase, EC 4.2.1.17
   (S)-3-Hydroxyhexadecanoyl-CoA ⇌ H2O + (2E)-Hexadecenoyl-CoA  (cytosol)
   Genes: NZ_CP028918_1_3273665_3275830

25. (S)-3-Hydroxytetradecanoyl-CoA hydro-lyase, EC 4.2.1.17
   (S)-3-Hydroxytetradecanoyl-CoA ⇌ H2O + (2E)-Tetradecenoyl-CoA  (cytosol)
   Genes: NZ_CP028918_1_3273665_3275830

26. (S)-Hydroxydecanoyl-CoA hydro-lyase, EC 4.2.1.17
   (S)-Hydroxydecanoyl-CoA ⇌ H2O + (2E)-Decenoyl-CoA  (cytosol)
   Genes: NZ_CP028918_1_3273665_3275830

27. (S)-Hydroxyoctanoyl-CoA hydro-lyase, EC 4.2.1.17
   (S)-Hydroxyoctanoyl-CoA ⇌ H2O + (2E)-Octenoyl-CoA  (cytosol)
   Genes: NZ_CP028918_1_3273665_3275830

28. (S)-Hydroxyhexanoyl-CoA hydro-lyase, EC 4.2.1.17
   (S)-Hydroxyhexanoyl-CoA ⇌ H2O + (2E)-Hexenoyl-CoA  (cytosol)
   Genes: NZ_CP028918_1_3273665_3275830

29. acetyl-CoA C-acyltransferase, putative / 3-ketoacyl-CoA thiolase, putative, EC 2.3.1.9, 2.3.1.16
   CoA + 3alpha,7alpha-Dihydroxy-5beta-24-oxocholestanoyl-CoA → Propionyl-CoA + Chenodeoxyglycocholoyl-CoA  (cytosol)

30. cis-2-Methyl-5-isopropylhexa-2,5-dienoyl-CoA hydro-lyase, EC 4.2.1.17
   H2O + cis-2-Methyl-5-isopropylhexa-2,5-dienoyl-CoA ⇌ 3-Hydroxy-2,6-dimethyl-5-methylene-heptanoyl-CoA  (cytosol)
   Genes: NZ_CP028918_1_3273665_3275830

31. trans-2-Methyl-5-isopropylhexa-2,5-dienoyl-CoA hydro-lyase, EC 4.2.1.17
   H2O + trans-2-Methyl-5-isopropylhexa-2,5-dienoyl-CoA ⇌ 3-Hydroxy-2,6-dimethyl-5-methylene-heptanoyl-CoA  (cytosol)
   Genes: NZ_CP028918_1_3273665_3275830

32. (3S)-3-hydroxyacyl-CoA hydro-lyase, EC 4.2.1.17
   H2O + 5-Carboxy-2-pentenoyl-CoA ⇌ H+ + (3S)-3-Hydroxyadipyl-CoA  (cytosol)
   Genes: NZ_CP028918_1_3273665_3275830

33. (3S)-3-Hydroxyacyl-CoA hydro-lyase, EC 4.2.1.17
   (S)-3-Hydroxyacyl-CoA ⇌ H2O + trans-2-Enoyl-CoA  (cytosol)
   Genes: NZ_CP028918_1_3273665_3275830

34. (3R)-3-Hydroxyacyl-CoA hydro-lyase, EC 4.2.1.17
   (R)-3-Hydroxyacyl-CoA ⇌ H2O + cis-2,3-Dehydroacyl-CoA  (cytosol)
   Genes: NZ_CP028918_1_3273665_3275830

35. rxn07679, EC 4.2.1.17
   3-Hydroxy-OPC8-CoA ⇌ H2O + trans-2-Enoyl-OPC8-CoA  (cytosol)
   Genes: NZ_CP028918_1_3273665_3275830

36. rxn07683, EC 4.2.1.17
   3-Hydroxy-OPC6-CoA ⇌ H2O + trans-2-Enoyl-OPC6-CoA  (cytosol)
   Genes: NZ_CP028918_1_3273665_3275830

37. rxn07687, EC 4.2.1.17
   3-Hydroxy-OPC4-CoA ⇌ H2O + trans-2-Enoyl-OPC4-CoA  (cytosol)
   Genes: NZ_CP028918_1_3273665_3275830

38. 3-hydroxy-5-methylhex-4-enoyl-CoA hydro-lyase, EC 4.2.1.17
   H2O + (2E)-5-Methylhexa-2,4-dienoyl-CoA ⇌ 3-Hydroxy-5-methylhex-4-enoyl-CoA  (cytosol)
   Genes: NZ_CP028918_1_3273665_3275830

39. 3-hydroxyacyl-CoA dehydratase (3-hydroxyoctadecanoyl-CoA), EC 4.2.1.17
   (S)-3-Hydroxyoctadecanoyl-CoA ⇌ H2O + (2E)-Octadecenoyl-CoA  (cytosol)
   Genes: NZ_CP028918_1_3273665_3275830

40. 3-ketoacyl-CoA thiolase, EC 2.3.1.9, 2.3.1.16
   CoA + 3-Oxostearoyl-CoA → H+ + Acetyl-CoA + Palmitoyl-CoA  (cytosol)

41. acyl-CoA oxidase (hexadecanoyl-CoA), peroxisomal, EC 1.3.3.6
   O2 + Palmitoyl-CoA → H2O2 + (2E)-Hexadecenoyl-CoA  (cytosol)
   Genes: NZ_CP028918_1_1458708_1457545

42. acyl-CoA oxidase (octadecanoyl-CoA), peroxisomal, EC 1.3.3.6
   H+ + O2 + strcoa → H2O2 + (2E)-Octadecenoyl-CoA  (cytosol)
   Genes: NZ_CP028918_1_1458708_1457545

43. acyl-CoA oxidase, EC 1.3.3.6
   O2 + Myristoyl-CoA → H2O2 + (2E)-Tetradecenoyl-CoA  (cytosol)
   Genes: NZ_CP028918_1_1458708_1457545

44. acyl-CoA oxidase (dodecanoyl-CoA), peroxisomal, EC 1.3.3.6
   O2 + Lauroyl-CoA → H2O2 + (2E)-Dodecenoyl-CoA  (cytosol)
   Genes: NZ_CP028918_1_1458708_1457545

45. acyl-CoA oxidase (decanoyl-CoA), peroxisomal, EC 1.3.3.6
   O2 + Decanoyl-CoA → H2O2 + (2E)-Decenoyl-CoA  (cytosol)
   Genes: NZ_CP028918_1_1458708_1457545

46. Enoyl-CoA hydratase, EC 4.2.1.17
   H2O + H+ + Methacrylyl-CoA ⇌ 3-Hydroxyisobutyryl-CoA  (cytosol)
   Genes: NZ_CP028918_1_3273665_3275830

Genes: NZ_CP028918_1_3273665_3275830, NZ_CP028918_1_1458708_1457545

Subsystem: (4Z,7Z,10Z,13Z,16Z)-docosapentaenoate biosynthesis (6-desaturase)